L-valine biosynthesis in Breznakibacter xylanolyticus

Class: Amino-acid biosynthesis. Proteins placed by automatic annotation (unreviewed entries).

Sub-pathway: L-valine from pyruvate
Step 1 of 4: acetolactate synthase (EC 2.2.1.6). Genes: LX69_00640 (A0A2W7NIS0), LX69_00290 (A0A2W7NLA8), LX69_00641 (A0A2W7NRX2)
  2 pyruvate + H(+) = (2S)-2-acetolactate + CO2 [RHEA:25249]
Step 2 of 4: ketol-acid reductoisomerase (NADP(+)) (EC 1.1.1.86); ketol-acid reductoisomerase [NAD(P)(+)] (EC 1.1.1.383). Genes: ilvC (LX69_00643, A0A2W7P1S2)
  (2R)-2,3-dihydroxy-3-methylbutanoate + NADP(+) = (2S)-2-acetolactate + NADPH + H(+) [RHEA:22068]
  (2R,3R)-2,3-dihydroxy-3-methylpentanoate + NADP(+) = (S)-2-ethyl-2-hydroxy-3-oxobutanoate + NADPH + H(+) [RHEA:13493]
Step 3 of 4: dihydroxy-acid dehydratase (EC 4.2.1.9). Genes: ilvD (LX69_00639, A0A2W7P7I9)
  (2R)-2,3-dihydroxy-3-methylbutanoate = 3-methyl-2-oxobutanoate + H2O [RHEA:24809]
  (2R,3R)-2,3-dihydroxy-3-methylpentanoate = (S)-3-methyl-2-oxopentanoate + H2O [RHEA:27694]
Step 4 of 4: branched-chain-amino-acid transaminase (EC 2.6.1.42). Genes: LX69_00771 (A0A2W7NJ89)
  L-isoleucine + 2-oxoglutarate = (S)-3-methyl-2-oxopentanoate + L-glutamate [RHEA:24801]
  L-valine + 2-oxoglutarate = 3-methyl-2-oxobutanoate + L-glutamate [RHEA:24813]
  L-leucine + 2-oxoglutarate = 4-methyl-2-oxopentanoate + L-glutamate [RHEA:18321]
